Cellular respiration > oxidative phosphorylation > cytochrome c oxidase complex > core components
Helianthus annuus, MapMan bin assignment (PLAZA 5.0)

Identifier: 2.4.5.1
Parent bin: Cellular respiration > oxidative phosphorylation > cytochrome c oxidase complex
Child terms with annotated genes: Cellular respiration > oxidative phosphorylation > cytochrome c oxidase complex > core components > component COX1 (3); Cellular respiration > oxidative phosphorylation > cytochrome c oxidase complex > core components > component COX3 (1); Cellular respiration > oxidative phosphorylation > cytochrome c oxidase complex > core components > component COX5b (2); Cellular respiration > oxidative phosphorylation > cytochrome c oxidase complex > core components > component COX5c (1); Cellular respiration > oxidative phosphorylation > cytochrome c oxidase complex > core components > component COX6a (3); Cellular respiration > oxidative phosphorylation > cytochrome c oxidase complex > core components > component COX6b (6)

Cellular respiration > oxidative phosphorylation > cytochrome c oxidase complex > core components > component COX1 (3):
- HanXRQChr10g0310851
- HanXRQChr14g0433461
- HanXRQMTg0579341

Cellular respiration > oxidative phosphorylation > cytochrome c oxidase complex > core components > component COX3 (1):
HanXRQMTg0579171

Cellular respiration > oxidative phosphorylation > cytochrome c oxidase complex > core components > component COX5b (2):
HanXRQChr10g0304491 HanXRQChr16g0504221

Cellular respiration > oxidative phosphorylation > cytochrome c oxidase complex > core components > component COX5c (1):
HanXRQChr02g0032541

Cellular respiration > oxidative phosphorylation > cytochrome c oxidase complex > core components > component COX6a (3):
- HanXRQChr14g0447621
- HanXRQChr09g0263081
- HanXRQChr07g0203771

Cellular respiration > oxidative phosphorylation > cytochrome c oxidase complex > core components > component COX6b (6):
- HanXRQChr09g0244741
- HanXRQChr03g0066251
- HanXRQChr09g0250241
- HanXRQChr10g0277881
- HanXRQChr15g0493311
- HanXRQChr05g0163091
